L-isoleucine biosynthesis in Neoroseomonas marina

Class: Amino-acid biosynthesis. Proteins placed by automatic annotation (unreviewed entries).

Sub-pathway: L-isoleucine from 2-oxobutanoate
Step 1 of 4: acetolactate synthase (EC 2.2.1.6). Genes: GWK16_22855 (A0A848EJG4), ilvN (GWK16_22860, A0A848EL58)
  2 pyruvate + H(+) = (2S)-2-acetolactate + CO2 [RHEA:25249]
Step 2 of 4: ketol-acid reductoisomerase (NADP(+)) (EC 1.1.1.86); ketol-acid reductoisomerase [NAD(P)(+)] (EC 1.1.1.383). Genes: ilvC (GWK16_22865, A0A848EL74)
  (2R)-2,3-dihydroxy-3-methylbutanoate + NADP(+) = (2S)-2-acetolactate + NADPH + H(+) [RHEA:22068]
  (2R,3R)-2,3-dihydroxy-3-methylpentanoate + NADP(+) = (S)-2-ethyl-2-hydroxy-3-oxobutanoate + NADPH + H(+) [RHEA:13493]
Step 3 of 4: dihydroxy-acid dehydratase (EC 4.2.1.9). Genes: ilvD (GWK16_13270, A0A848EFT6), ilvD (GWK16_22810, A0A848EL46)
  (2R)-2,3-dihydroxy-3-methylbutanoate = 3-methyl-2-oxobutanoate + H2O [RHEA:24809]
  (2R,3R)-2,3-dihydroxy-3-methylpentanoate = (S)-3-methyl-2-oxopentanoate + H2O [RHEA:27694]
Step 4 of 4: branched-chain-amino-acid transaminase (EC 2.6.1.42). Genes: ilvE (GWK16_24455, A0A848EKX7)
  L-isoleucine + 2-oxoglutarate = (S)-3-methyl-2-oxopentanoate + L-glutamate [RHEA:24801]
  L-leucine + 2-oxoglutarate = 4-methyl-2-oxopentanoate + L-glutamate [RHEA:18321]
  L-valine + 2-oxoglutarate = 3-methyl-2-oxobutanoate + L-glutamate [RHEA:24813]
Step 4 of 4: branched-chain-amino-acid transaminase (EC 2.6.1.42). Genes: GWK16_16035 (A0A848EGP1)
  L-isoleucine + 2-oxoglutarate = (S)-3-methyl-2-oxopentanoate + L-glutamate [RHEA:24801]
  L-valine + 2-oxoglutarate = 3-methyl-2-oxobutanoate + L-glutamate [RHEA:24813]
  L-leucine + 2-oxoglutarate = 4-methyl-2-oxopentanoate + L-glutamate [RHEA:18321]
